Translation factors in Frigoribacterium NBH87

Genome GCF_014217665.1 (Actinomycetota); 10 of 21 orthologous groups present.

- TufA, Translation elongation factor EF-Tu, a GTPase (COG0050): F1C15_RS07505 (WP_185233884.1, 397 aa)
- Pth, Peptidyl-tRNA hydrolase (COG0193; EC 3.1.1.29): F1C15_RS05375 (WP_185234087.1, 194 aa)
- PrfA, Protein chain release factor RF1 (COG0216): F1C15_RS15420 (WP_056053933.1, 360 aa)
- Efp, Translation elongation factor P (EF-P)/translation initiation factor 5A (eIF-5A) (COG0231): F1C15_RS01675 (WP_056054683.1, 187 aa)
- Tsf, Translation elongation factor EF-Ts (COG0264): F1C15_RS14755 (WP_167258855.1, 275 aa)
- InfC, Translation initiation factor IF-3 (COG0290): F1C15_RS03365 (WP_156370197.1, 208 aa)
- FusA, Translation elongation factor EF-G, a GTPase (COG0480): F1C15_RS07510 (WP_056057409.1, 705 aa)
- InfB, Translation initiation factor IF-2, a GTPase (COG0532): F1C15_RS00125 (WP_185232289.1, 930 aa)
- PrfB, Protein chain release factor PrfB (COG1186): F1C15_RS11330 (WP_185231234.1, 140 aa), F1C15_RS14855 (WP_056053657.1, 368 aa)
- eRF1, Peptide chain release factor 1 (eRF1) (COG1503): F1C15_RS11645 (WP_185231339.1, 383 aa)
Not found in this genome: SUI1 (COG0023), InfA (COG0361), SUI2 (COG1093), GCD2 (COG1184), GCD7 (COG1601), TIF6 (COG1976), EFB1 (COG2092), SelB (COG3276), PrfC (COG4108), TEF1 (COG5256), GCD11 (COG5257)
